Phospholipid biosynthesis in Wolbachia wRi

Genome GCF_000022285.1 (Alphaproteobacteria); 6 of 8 orthologous groups present.

- PlsC, 1-acyl-sn-glycerol-3-phosphate acyltransferase (COG0204; EC 2.3.1.51): WRI_RS04975 (WP_238514232.1, 201 aa)
  a 1-acyl-sn-glycero-3-phosphate + an acyl-CoA = a 1,2-diacyl-sn-glycero-3-phosphate + CoA
- CdsA, CDP-diglyceride synthetase (COG0575; EC 2.7.7.41): WRI_RS01685 (WP_006280510.1, 208 aa)
  a 1,2-diacyl-sn-glycero-3-phosphate + CTP + H(+) = a CDP-1,2-diacyl-sn-glycerol + diphosphate
- Cls, Phosphatidylserine/phosphatidylglycerophosphate/cardiolipin synthase (COG1502; EC 2.7.8.8): WRI_RS06095 (WP_007549087.1, 176 aa)
  a CDP-1,2-diacyl-sn-glycerol + L-serine = a 1,2-diacyl-sn-glycero-3-phospho-L-serine + CMP + H(+)
- Psd, Phosphatidylserine decarboxylase (COG0688; EC 4.1.1.65): WRI_RS05445 (WP_007548750.1, 230 aa)
  a 1,2-diacyl-sn-glycero-3-phospho-L-serine + H(+) = a 1,2-diacyl-sn-glycero-3-phosphoethanolamine + CO2
- PgsA, Phosphatidylglycerophosphate synthase (COG0558; EC 2.7.8.5): WRI_RS01260 (WP_012673109.1, 180 aa)
  a CDP-1,2-diacyl-sn-glycerol + sn-glycerol 3-phosphate = a 1,2-diacyl-sn-glycero-3-phospho-(1'-sn-glycero-3'-phosphate) + CMP + H(+)
- PgpA, Phosphatidylglycerophosphatase A (COG1267; EC 3.1.3.27): WRI_RS03740 (WP_006279290.1, 160 aa)
  a 1,2-diacyl-sn-glycero-3-phospho-(1'-sn-glycero-3'-phosphate) + H2O = a 1,2-diacyl-sn-glycero-3-phospho-(1'-sn-glycerol) + phosphate
Not found in this genome: PlsB (COG2937), PgpB (COG0671)
